Gut microbiome atlas model msp_0778: Sphingolipid metabolism
Organism: unclassified Faecalibacterium (metagenomic species pangenome msp_0778)
4 reactions.
The model file names no subsystems; reactions are grouped by the subsystem or pathway that their identifiers have in BiGG, VMH, KEGG or MetaCyc, so a group may be only a fragment of its pathway.

reaction | equation | compartment | EC | gene rule | PMID
rxn02409: beta-D-Galactosyl-1,4-beta-D-glucosylceramide galactohydrolase | H2O + LacCer → beta D-Galactose + Glucocerebroside | cytosol | 3.2.1.23 | - | -
rxn01089: D-Glucosyl-N-acylsphingosine glucohydrolase | H2O + Glucocerebroside → D-Glucose + Ceramide | cytosol | 3.2.1.45 | - | -
rxn06798: Sulfatide sulfohydrolase | H2O + Sulfatide → Sulfate + H+ + Cerebroside | cytosol | 3.1.6.1, 3.1.6.8 | - | -
rxn11567: beta-D-Galactosyl-1,4-beta-D-glucosylceramide galactohydrolase | H2O + LacCer → Galactose + Glucocerebroside | cytosol | 3.2.1.23 | - | -